# Predicted complex DDOST-MAGT1-RPN1-SSR4
Organism: Homo sapiens
Complex Portal accession: CPX-21153

Components:
1. RPN1 (Dolichyl-diphosphooligosaccharide--protein glycosyltransferase subunit 1, UniProt P04843)
2. DDOST (Dolichyl-diphosphooligosaccharide--protein glycosyltransferase 48 kDa subunit, UniProt P39656)
3. SSR4 (Translocon-associated protein subunit delta, UniProt P51571)
4. MAGT1 (Dolichyl-diphosphooligosaccharide--protein glycosyltransferase subunit MAGT1, UniProt Q9H0U3)

hu.MAP: huMAP3_06187.1
Evidence: machine learning method evidence used in automatic assertion (ECO:0008004)